Tetrahydrofolylpolyglutamate biosynthesis in Penicillium roqueforti FM164

Class: Cofactor biosynthesis. Proteins placed by automatic annotation (unreviewed entries).

Member: tetrahydrofolate synthase (EC 6.3.2.17). Genes: met-6 (PROQFM164_S01g000501, W6QA76), PROQFM164_S10g000108 (W6QW14)
  (6S)-5,6,7,8-tetrahydrofolyl-(gamma-L-Glu)(n) + L-glutamate + ATP = (6S)-5,6,7,8-tetrahydrofolyl-(gamma-L-Glu)(n+1) + ADP + phosphate + H(+) [RHEA:10580]
Member: dihydrofolate synthase (EC 6.3.2.12). Genes: PROQFM164_S01g001745 (W6Q141)
  7,8-dihydropteroate + L-glutamate + ATP = 7,8-dihydrofolate + ADP + phosphate + H(+) [RHEA:23584]
